Beta-carotene biosynthesis in Fusarium acutatum

Class: Carotenoid biosynthesis. Proteins placed by automatic annotation (unreviewed entries).

Member: lycopene beta-cyclase (EC 5.5.1.19); 15-cis-phytoene synthase (EC 2.5.1.32). Genes: FACUT_1095 (A0A8H4K7B8)
  gamma-carotene = all-trans-beta-carotene [RHEA:32239]
  all-trans-lycopene = gamma-carotene [RHEA:32219]
  2 (2E,6E,10E)-geranylgeranyl diphosphate = 15-cis-phytoene + 2 diphosphate [RHEA:34475]
